Cellular respiration > pyruvate oxidation > mitochondrial pyruvate dehydrogenase complex > component E1 heterodimer
Triticum dicoccoides, MapMan bin assignment (PLAZA 5.0)

Identifier: 2.2.1.1
Parent bin: Cellular respiration > pyruvate oxidation > mitochondrial pyruvate dehydrogenase complex
Child terms with annotated genes: Cellular respiration > pyruvate oxidation > mitochondrial pyruvate dehydrogenase complex > component E1 heterodimer > subunit alpha (4); Cellular respiration > pyruvate oxidation > mitochondrial pyruvate dehydrogenase complex > component E1 heterodimer > subunit beta (4)

Cellular respiration > pyruvate oxidation > mitochondrial pyruvate dehydrogenase complex > component E1 heterodimer > subunit alpha (4):
- LOC119315979 (pyruvate dehydrogenase E1 component subunit alpha-1, mitochondrial)
- TRIDC6BG054710
- TRIDC7AG025020
- TRIDC7BG015310

Cellular respiration > pyruvate oxidation > mitochondrial pyruvate dehydrogenase complex > component E1 heterodimer > subunit beta (4):
TRIDC7AG034300, TRIDC5BG047660, TRIDC5AG043640, TRIDC7BG025470
